Protein export - Pseudoalteromonas nigrifaciens
KEGG pathway png03060
Organism: Pseudoalteromonas nigrifaciens (Prokaryotes > Bacteria > other Gammaproteobacteria > Pseudoalteromonas)
Projected from a reference pathway through KEGG orthologs, so not all of it need apply to this organism.
Class: Genetic Information Processing > Folding, sorting and degradation

The protein export is the active transport of proteins from the cytoplasm to the exterior of the cell, or to the periplasmic compartment in Gram-negative bacteria. The sec dependent pathway is the general protein export system that transports newly synthesized proteins into or across the cell membrane. The translocation channel is formed from a conserved trimeric membrane protein complex, called the Sec61/SecY complex. The twin-arginine translocation (Tat) pathway is another protein transport system that transports folded proteins in bacteria, archaea, and chloroplasts. Many Tat systems comprise three functionally different membrane proteins, TatA, TatB, and TatC, but TatA and TatE seem to have overlapping functions, with TatA having by far the more important role.

Genes:
  secY (PNIG_a3566): preprotein translocase subunit SecY [K03076]
  secE (PNIG_a0252): preprotein translocase subunit SecE [K03073]
  secG (PNIG_a1052): preprotein translocase subunit SecG [K03075]
  secD (PNIG_a1833): preprotein translocase subunit SecD [K03072]
  secD (PNIG_a0369): preprotein translocase subunit SecD [K03072]
  secF (PNIG_a0370): preprotein translocase subunit SecF [K03074]
  secF (PNIG_a1834): preprotein translocase subunit SecF [K03074]
  yajC (PNIG_a0368): preprotein translocase subunit YajC [K03210]
  yidC (PNIG_a3813): YidC/Oxa1 family membrane protein insertase [K03217]
  secA (PNIG_a3499): preprotein translocase subunit SecA [K03070; EC 7.4.2.8]
  secB (PNIG_a0457): preprotein translocase subunit SecB [K03071]
  ffh (PNIG_a1137): signal recognition particle subunit SRP54 [K03106; EC 3.6.5.4]
  ftsY (PNIG_a0407): fused signal recognition particle receptor [K03110]
  tatA (PNIG_a3714): sec-independent protein translocase protein TatA [K03116]
  tatB (PNIG_a3715): sec-independent protein translocase protein TatB [K03117]
  tatC (PNIG_a3717): sec-independent protein translocase protein TatC [K03118]
  lepB (PNIG_a1744): signal peptidase I [K03100; EC 3.4.21.89]
  lepB (PNIG_a0886): signal peptidase I [K03100; EC 3.4.21.89]
  lspA (PNIG_a1108): signal peptidase II [K03101; EC 3.4.23.36]
